Spermidine biosynthesis in Fictibacillus enclensis

Class: Amine and polyamine biosynthesis. Proteins placed by automatic annotation (unreviewed entries).

Sub-pathway: spermidine from putrescine
Step 1 of 1: spermidine synthase (EC 2.5.1.16). Genes: speE (AS030_16025, A0A0V8J4C3)
  S-adenosyl 3-(methylsulfanyl)propylamine + putrescine = S-methyl-5'-thioadenosine + spermidine + H(+) [RHEA:12721]
